Organism: Glycine max
Source: MapMan bin assignment (PLAZA 5.0)

Genes assigned to this bin (2):
- LOC100788295 (GPCR-type G protein 2)
- LOC100814132 (GPCR-type G protein 2)

MapMan bin: Phytohormone action > abscisic acid > perception and signalling > receptor activities > plasma membrane-localized receptor (GTG)
Identifier: 11.1.2.1.4
Parent bin: Phytohormone action > abscisic acid > perception and signalling > receptor activities
